Pathway: Carbon fixation pathways in prokaryotes - Mycolicibacterium poriferae
KEGG pathway mpof00720
Organism: Mycolicibacterium poriferae (Prokaryotes > Bacteria > Actinomycetota > Mycolicibacterium)
Genes are placed on KEGG's reference pathway by orthology. The organism may not use every step.
Class: Metabolism > Energy metabolism

[Phosphate acetyltransferase-acetate kinase pathway, acetyl-CoA => acetate (module M00579, complete in this genome)]
(1) Acetyl-CoA <=> Acetyl phosphate. Acetyl-CoA + Orthophosphate <=> CoA + Acetyl phosphate (R00230, EC 2.3.1.8). Catalysed by phosphate acetyltransferase: pta (MPOR_10420).
(2) Acetyl phosphate <=> Acetate. ATP + Acetate <=> ADP + Acetyl phosphate (R00315, EC 2.7.2.1). Catalysed by acetate kinase: ackA (MPOR_10430).

[Reductive citrate cycle (Arnon-Buchanan cycle) (module M00173, partly present)]
(1) Acetyl-CoA => Pyruvate. 2 Reduced ferredoxin + Acetyl-CoA + CO2 + 2 H+ <=> 2 Oxidized ferredoxin + Pyruvate + CoA (R01196, EC 1.2.7.11). Catalysed by 2-oxoglutarate/2-oxoacid ferredoxin oxidoreductase subunit alpha: MPOR_41210; 2-oxoglutarate/2-oxoacid ferredoxin oxidoreductase subunit beta: orB (MPOR_41200).
(2) Pyruvate => Phosphoenolpyruvate. ATP + Pyruvate + H2O <=> AMP + Phosphoenolpyruvate + Orthophosphate (R00199, EC 2.7.9.2). Catalysed by pyruvate, water dikinase: MPOR_21740.
(3) Phosphoenolpyruvate => Oxaloacetate. Orthophosphate + Oxaloacetate <=> H2O + Phosphoenolpyruvate + CO2 (R00345, EC 4.1.1.31). Catalysed by phosphoenolpyruvate carboxylase: ppc (MPOR_30270).
Alternative to steps 2-3: Pyruvate => Oxaloacetate. ATP + Pyruvate + HCO3- <=> ADP + Orthophosphate + Oxaloacetate (R00344, EC 6.4.1.1). Catalysed by pyruvate carboxylase: pyc (MPOR_24970).
(4) Oxaloacetate => (S)-Malate. (S)-Malate + NAD+ <=> Oxaloacetate + NADH + H+ (R00342, EC 1.1.1.37). Catalysed by malate dehydrogenase: mdh (MPOR_33910).
(5) (S)-Malate <=> Fumarate. (S)-Malate <=> Fumarate + H2O (R01082, EC 4.2.1.2). Catalysed by fumarate hydratase, class II: fumC (MPOR_47140).
(6) Fumarate <=> Succinate. Quinone + Succinate <=> Hydroquinone + Fumarate (R02164, EC 1.3.5.1). Catalysed by succinate dehydrogenase flavoprotein subunit: sdhA_1 (MPOR_08210), sdhA_2 (MPOR_18350); succinate dehydrogenase iron-sulfur subunit: MPOR_08200, sdhB (MPOR_18340); succinate dehydrogenase cytochrome b subunit: sdhC (MPOR_18370); succinate dehydrogenase membrane anchor subunit: MPOR_18360.
(7) Succinate => Succinyl-CoA. ATP + Succinate + CoA <=> ADP + Orthophosphate + Succinyl-CoA (R00405, EC 6.2.1.5). Catalysed by succinyl-CoA synthetase alpha subunit: sucD (MPOR_49990); succinyl-CoA synthetase beta subunit: sucC (MPOR_50000).
(8) Succinyl-CoA => 2-Oxoglutarate. 2 Reduced ferredoxin + Succinyl-CoA + CO2 + 2 H+ <=> 2 Oxidized ferredoxin + 2-Oxoglutarate + CoA (R01197, EC 1.2.7.11, 1.2.7.3). Catalysed by 2-oxoglutarate/2-oxoacid ferredoxin oxidoreductase subunit alpha: MPOR_41210; 2-oxoglutarate/2-oxoacid ferredoxin oxidoreductase subunit beta: orB.
(9) 2-Oxoglutarate => Isocitrate. Isocitrate + NADP+ <=> 2-Oxoglutarate + CO2 + NADPH + H+ (R00267, EC 1.1.1.42). Catalysed by isocitrate dehydrogenase: MPOR_32780.
(10) Isocitrate => cis-Aconitate. Isocitrate <=> cis-Aconitate + H2O (R01900, EC 4.2.1.3). Catalysed by aconitate hydratase: acnA (MPOR_30600), MPOR_35190.
(11) cis-Aconitate => Citrate. Citrate <=> cis-Aconitate + H2O (R01325, EC 4.2.1.3). Catalysed by aconitate hydratase: acnA, MPOR_35190.
(12) Citrate => (3S)-Citryl-CoA. Reaction R01322. No gene is listed for this step.
(13) (3S)-Citryl-CoA => Oxaloacetate + Acetyl-CoA. Reaction R00354. No gene is listed for this step.

[Further reactions]
Acetyl-CoA => Malonyl-CoA. ATP + Acetyl-CoA + HCO3- <=> ADP + Orthophosphate + Malonyl-CoA (R00742, EC 6.4.1.2). Catalysed by acetyl-CoA carboxylase biotin carboxyl carrier protein: MPOR_20700.
(S)-Methylmalonyl-CoA => (R)-Methylmalonyl-CoA. (R)-Methylmalonyl-CoA <=> (S)-Methylmalonyl-CoA (R02765, EC 5.1.99.1). Catalysed by methylmalonyl-CoA/ethylmalonyl-CoA epimerase: mce (MPOR_44040).
(R)-Methylmalonyl-CoA <=> Succinyl-CoA (R00833, EC 5.4.99.2). Catalysed by methylmalonyl-CoA mutase: mutA (MPOR_30750), MPOR_30760; methylmalonyl-CoA mutase, N-terminal domain: MPOR_43630; methylmalonyl-CoA mutase, C-terminal domain: MPOR_43620.
2-Methylfumaryl-CoA <=> 3-Methylfumaryl-CoA (R09283, EC 5.4.1.3). Catalysed by 2-methylfumaryl-CoA isomerase: MPOR_25280.
Acetoacetyl-CoA => Acetyl-CoA. 2 Acetyl-CoA <=> CoA + Acetoacetyl-CoA (R00238, EC 2.3.1.9). Catalysed by acetyl-CoA C-acetyltransferase: MPOR_08030, MPOR_23080, MPOR_33900, MPOR_38020, MPOR_44030, MPOR_49980, MPOR_50540, MPOR_51740, MPOR_53230, MPOR_53570, fadA6 (MPOR_53700).
10-Formyltetrahydrofolate => 5,10-Methenyltetrahydrofolate. 5,10-Methenyltetrahydrofolate + H2O <=> 10-Formyltetrahydrofolate + H+ (R01655, EC 3.5.4.9). Catalysed by methylenetetrahydrofolate dehydrogenase (NADP+) / methenyltetrahydrofolate cyclohydrolase: folD (MPOR_17940).
5,10-Methenyltetrahydrofolate => 5,10-Methylenetetrahydrofolate. 5,10-Methylenetetrahydrofolate + NADP+ <=> 5,10-Methenyltetrahydrofolate + NADPH (R01220, EC 1.5.1.5). Catalysed by methylenetetrahydrofolate dehydrogenase (NADP+) / methenyltetrahydrofolate cyclohydrolase: folD.
Acetate => Acetyl-CoA. ATP + Acetate + CoA <=> AMP + Diphosphate + Acetyl-CoA (R00235, EC 6.2.1.1). Catalysed by acetyl-CoA synthetase: MPOR_00590, MPOR_51170.

[Modules complete in this genome]
Phosphate acetyltransferase-acetate kinase pathway, acetyl-CoA => acetate (M00579)
